# Ascorbate and aldarate metabolism - Shewanella seohaensis
KEGG pathway sseh00053
Organism: Shewanella seohaensis (Prokaryotes > Bacteria > other Gammaproteobacteria > Shewanella)
The steps and any description are KEGG's general ones. This genome's genes are matched to them by orthology.
Class: Metabolism > Carbohydrate metabolism

UDP-GlcA/GalA biosynthesis, UDP-Glc => UDP-GlcA => UDP-GalA (module M00999, complete in this genome)
Step 1: UDP-glucose => UDP-glucuronate. UDP-glucose + H2O + 2 NAD+ <=> UDP-glucuronate + 2 NADH + 2 H+ (R00286, EC 1.1.1.22). Catalysed by UDPglucose 6-dehydrogenase: N7V09_02835.
Step 2: UDP-glucuronate <=> UDP-D-galacturonate (R01385, EC 5.1.3.6). Catalysed by UDP-glucuronate 4-epimerase: N7V09_02830.

Further reactions
- L-Ribulose 5-phosphate <=> D-Xylulose 5-phosphate (R05850, EC 5.1.3.4). Catalysed by L-ribulose-5-phosphate 4-epimerase: N7V09_13025.
- L-Arabinonate <=> 2-Dehydro-3-deoxy-L-arabinonate. L-Arabinonate <=> 2-Dehydro-3-deoxy-L-arabinonate + H2O (R02522, EC 4.2.1.25). Catalysed by L-arabonate dehydrase: N7V09_13000.

Modules complete in this genome
- UDP-GlcA/GalA biosynthesis, UDP-Glc => UDP-GlcA => UDP-GalA (M00999)
